Clusters of the STRING functional association network
Organism: Arachis hypogaea

Nickel, and Urease accessory protein UreG: Ahy_B10g101599, Ahy_B07g088435, Ahy_B03g062090, Ahy_A10g050566, Ahy_A03g010423
Pentacotripeptide-repeat region of PRORP, and PPR repeat: Ahy_B10g100580, Ahy_B07g088888, Ahy_B05g075355, Ahy_A10g051239, Ahy_A05g022869
Mixed, incl. Cyclins are a family of proteins that control the progression of cells through the cell cycle by activating cyclin-dependent kinase (Cdk) enzymes., and LEAF RUST 10 DISEASE-RESISTANCE LOCUS RECEPTOR-LIKE PROTEIN KINASE-like 1.1/1.2/1.3/1.4/1.5: A0A444WST4, Ahy_B08g089994, Ahy_B07g088886, Ahy_B05g075330, Ahy_B05g075484, Ahy_B02g057400, Ahy_A05g025415
Mixed, incl. Plastid-encoded plastid RNA polymerase complex, and Smr domain: Ahy_B10g100491, Ahy_B10g104624, Ahy_B10g105838, Ahy_B10g106263, Ahy_B09g094749, Ahy_B09g097152, Ahy_B09g099668, Ahy_B09g099651, Ahy_B08g088987, Ahy_B08g092341, Ahy_B06g083843, Ahy_B06g083984, Ahy_B06g084825, Ahy_B06g084916, Ahy_B05g078190, Ahy_B04g068951, Ahy_B04g069070, Ahy_B04g070419, Ahy_B04g070670, Ahy_B03g063535, Ahy_B02g060944, Ahy_B01g051522, Ahy_B01g053349, Ahy_B01g057105, Ahy_A10g047008, Ahy_A09g044016, Ahy_A07g031491, Ahy_A06g029055, Ahy_A06g029861, Ahy_A05g023342, Ahy_A05g025421, Ahy_A04g017600, Ahy_A04g017591, Ahy_A04g020655, Ahy_A04g021069, Ahy_A03g011025, Ahy_A03g014030, Ahy_A03g015055, Ahy_A02g006945, Ahy_A01g000685, Ahy_A01g003143
Mixed, incl. Plastid-encoded plastid RNA polymerase complex, and Smr domain: Ahy_B10g100491, Ahy_B10g104624, Ahy_B10g105838, Ahy_B10g106263, Ahy_B09g097152, Ahy_B09g099668, Ahy_B08g088987, Ahy_B08g092341, Ahy_B06g083843, Ahy_B06g084825, Ahy_B05g078190, Ahy_B04g069070, Ahy_B04g070419, Ahy_B04g070670, Ahy_B02g060944, Ahy_B01g051522, Ahy_B01g053349, Ahy_B01g057105, Ahy_A10g047008, Ahy_A09g044016, Ahy_A05g025421, Ahy_A04g017591, Ahy_A04g020655, Ahy_A04g021069, Ahy_A03g011025, Ahy_A03g014030, Ahy_A03g015055, Ahy_A02g006945, Ahy_A01g000685, Ahy_A01g003143
Mixed, incl. Smr domain, and NusG-like: Ahy_B10g104624, Ahy_B10g105838, Ahy_B06g084825, Ahy_B05g078190, Ahy_B04g069070, Ahy_B04g070670, Ahy_B02g060944, Ahy_B01g051522, Ahy_B01g053349, Ahy_A05g025421, Ahy_A04g017591, Ahy_A04g021069, Ahy_A03g015055, Ahy_A02g006945, Ahy_A01g000685, Ahy_A01g003143
Mixed, incl. Deoxyribonuclease I activity, and RNA stabilization: Ahy_B10g104624, Ahy_B10g105838, Ahy_B04g070670, Ahy_B01g051522, Ahy_B01g053349, Ahy_A04g017591, Ahy_A04g021069, Ahy_A03g015055, Ahy_A01g000685, Ahy_A01g003143
Mixed, incl. Deoxyribonuclease I activity, and Sigma factor: Ahy_B04g070670, Ahy_B01g051522, Ahy_A04g017591, Ahy_A03g015055, Ahy_A01g003143
NusG-like, and Plastid translation: Ahy_B06g084825, Ahy_B05g078190, Ahy_B04g069070, Ahy_B02g060944, Ahy_A05g025421, Ahy_A02g006945
Plastid-encoded plastid RNA polymerase complex, and Thioredoxin-like protein CITRX, chloroplastic: Ahy_B10g100491, Ahy_B10g106263, Ahy_B09g097152, Ahy_B08g088987, Ahy_B08g092341, Ahy_B06g083843, Ahy_B04g070419, Ahy_B01g057105, Ahy_A10g047008, Ahy_A09g044016, Ahy_A04g020655, Ahy_A03g011025, Ahy_A03g014030
Plastid-encoded plastid RNA polymerase complex, and Putative DNA-binding (bihelical) motif predicted to be involved in chromosomal organisation: Ahy_B10g100491, Ahy_B09g097152, Ahy_B08g088987, Ahy_B04g070419, Ahy_B01g057105, Ahy_A09g044016, Ahy_A04g020655, Ahy_A03g014030
Mixed, incl. Translation activator activity, and Glutathione transport: Ahy_B09g094749, Ahy_B09g099651, Ahy_B06g083984, Ahy_B06g084916, Ahy_B04g068951, Ahy_B03g063535, Ahy_A07g031491, Ahy_A06g029055, Ahy_A06g029861, Ahy_A05g023342, Ahy_A04g017600
Translation activator activity, and Deoxyhypusine synthase: Ahy_B09g094749, Ahy_B09g099651, Ahy_B06g084916, Ahy_A06g029861, Ahy_A05g023342, Ahy_A04g017600
Glutathione transport, and S-adenosyl-L-methionine transport: Ahy_B06g083984, Ahy_B04g068951, Ahy_B03g063535, Ahy_A07g031491, Ahy_A06g029055
Mixed, incl. Anaerobic respiration, and Methyl-CpG-binding domain-containing protein 10/11: Ahy_B10g100590, Ahy_B10g101006, Ahy_B09g100064, Ahy_B08g089898, Ahy_B06g080144, Ahy_B06g086129, Ahy_B01g055188, Ahy_B01g055378, Ahy_A10g051228, Ahy_A09g041705, Ahy_A07g034438, Ahy_A07g034477, Ahy_A07g037392, Ahy_A06g026632, Ahy_A04g017070, Ahy_A04g017195, Ahy_A03g016914, Ahy_A02g006444, Ahy_A02g007936, Ahy_A01g001226, Ahy_A01g001366
Mixed, incl. Methyl-CpG-binding domain-containing protein 10/11, and Protein kinase C-like, phorbol ester/diacylglycerol-binding domain: Ahy_B09g100064, Ahy_B06g080144, Ahy_B01g055188, Ahy_B01g055378, Ahy_A07g034438, Ahy_A07g037392, Ahy_A06g026632, Ahy_A03g016914, Ahy_A02g007936, Ahy_A01g001226, Ahy_A01g001366
Mixed, incl. Mitochondrial mRNA modification, and E+ motif: Ahy_B10g102039, Ahy_B09g095037, Ahy_B01g056017, Ahy_B01g056009, Ahy_A04g018814
Mixed, incl. Intron homing, and Nonaspanin (TM9SF): A0A444WNZ5, Ahy_B10g104913, Ahy_B10g105581, Ahy_B09g096552, Ahy_B09g097634, Ahy_B09g098391, Ahy_B07g087494, Ahy_B06g084525, Ahy_B04g069241, Ahy_B04g069839, Ahy_B04g069883, Ahy_B04g069885, Ahy_B04g069969, Ahy_B03g067332, Ahy_B02g057499, Ahy_B01g051713, Ahy_B01g051724, Ahy_B01g054377, Ahy_A10g047130, Ahy_A10g048173, Ahy_A09g042891, Ahy_A08g038658, Ahy_A07g033306, Ahy_A05g024932, Ahy_A04g017091, Ahy_A04g020855, Ahy_A04g021412, Ahy_A03g010665, Ahy_A03g010695, Ahy_A03g015877, Ahy_A03g015905, Ahy_A03g017023, Ahy_A02g005414, Ahy_A01g004332, Ahy_A01g004343
Mixed, incl. Intron homing, and Rad52 family: A0A444WNZ5, Ahy_B10g104913, Ahy_B04g069241, Ahy_B04g069839, Ahy_B04g069883, Ahy_B04g069885, Ahy_B04g069969, Ahy_B03g067332, Ahy_B02g057499, Ahy_B01g051713, Ahy_B01g051724, Ahy_A10g047130, Ahy_A10g048173, Ahy_A08g038658, Ahy_A07g033306, Ahy_A05g024932, Ahy_A04g017091, Ahy_A04g020855, Ahy_A04g021412, Ahy_A03g010665, Ahy_A03g010695, Ahy_A03g015877, Ahy_A03g017023, Ahy_A01g004332, Ahy_A01g004343
Methyl-CpG-binding domain-containing protein 10/11, and WRKY transcription factor, plant: Ahy_B01g055188, Ahy_B01g055378, Ahy_A07g037392, Ahy_A01g001226, Ahy_A01g001366
Mixed, incl. Intron homing, and Rad52 family: A0A444WNZ5, Ahy_B10g104913, Ahy_B04g069839, Ahy_B04g069883, Ahy_B04g069885, Ahy_B04g069969, Ahy_B03g067332, Ahy_B02g057499, Ahy_B01g051713, Ahy_B01g051724, Ahy_A10g048173, Ahy_A08g038658, Ahy_A07g033306, Ahy_A04g020855, Ahy_A03g015877, Ahy_A03g017023, Ahy_A01g004332
Mixed, incl. Intron homing, and Rad52 family: A0A444WNZ5, Ahy_B04g069839, Ahy_B04g069883, Ahy_B04g069885, Ahy_B04g069969, Ahy_B03g067332, Ahy_B01g051713, Ahy_A08g038658, Ahy_A07g033306, Ahy_A04g020855, Ahy_A03g015877, Ahy_A01g004332
Mixed, incl. Rad52 family, and Intron homing: A0A444WNZ5, Ahy_B04g069883, Ahy_A08g038658, Ahy_A04g020855, Ahy_A03g015877, Ahy_A01g004332
Mixed, incl. Rad52 family, and Intron homing: Ahy_B04g069839, Ahy_B04g069885, Ahy_B04g069969, Ahy_B03g067332, Ahy_B01g051713, Ahy_A07g033306
Pentatricopeptide repeat-containing protein BIR6-like, and Carbohydrate mediated signaling: Ahy_B09g096552, Ahy_B09g098391, Ahy_B06g084525, Ahy_B01g054377, Ahy_A09g042891, Ahy_A02g005414
Mixed, incl. Pentatricopeptide repeat-containing protein At1g15510-like, and Pentacotripeptide-repeat region of PRORP: A0A444WUF7, Ahy_B09g096356, Ahy_B05g074310, Ahy_B05g075367, Ahy_B05g075419, Ahy_B03g066856, Ahy_B01g053662, Ahy_A09g042274, Ahy_A09g044831, Ahy_A09g044827, Ahy_A09g044832, Ahy_A05g022786, Ahy_A05g023675, Ahy_A03g015840, Ahy_A02g007108, Ahy_A01g002904
Mostly uncharacterized, incl. Pentatricopeptide repeat-containing protein At1g15510-like, and Pentacotripeptide-repeat region of PRORP: A0A444WUF7, Ahy_B09g096356, Ahy_B05g075367, Ahy_B03g066856, Ahy_B01g053662, Ahy_A09g042274, Ahy_A09g044831, Ahy_A09g044832, Ahy_A05g023675, Ahy_A03g015840, Ahy_A01g002904
Mixed, incl. Pentatricopeptide repeat-containing protein At1g15510-like: A0A444WUF7, Ahy_B09g096356, Ahy_B01g053662, Ahy_A09g044832, Ahy_A05g023675
Pentacotripeptide-repeat region of PRORP, and PPR repeat: Ahy_B05g074310, Ahy_B05g075419, Ahy_A09g044827, Ahy_A05g022786, Ahy_A02g007108
Protein kinase C-like, phorbol ester/diacylglycerol-binding domain, and Ternary complex factor MIP1, leucine-zipper: Ahy_B06g080144, Ahy_A07g034438, Ahy_A06g026632, Ahy_A03g016914, Ahy_A02g007936
Pentatricopeptide repeat domain: Ahy_B01g055996, Ahy_B01g056025, Ahy_A07g031454, Ahy_A04g017610, Ahy_A02g009773
Mixed, incl. Amino-transferase class IV, and Pentacotripeptide-repeat region of PRORP: Ahy_B08g092949, Ahy_B05g075375, Ahy_B02g061301, Ahy_A03g015570, Ahy_A02g009389
Pentatricopeptide repeat-containing protein At4g14850-like, plant: Ahy_B10g102906, Ahy_B09g096357, Ahy_B09g097642, Ahy_B08g090894, Ahy_B08g092950, Ahy_B08g092960, Ahy_B08g092957, Ahy_B07g086364, Ahy_B07g087710, Ahy_B06g080575, Ahy_B06g083030, Ahy_B06g083888, Ahy_B06g085196, Ahy_B06g085861, Ahy_B05g074268, Ahy_B05g076786, Ahy_B05g077347, Ahy_B04g071064, Ahy_B04g071755, Ahy_B04g071754, Ahy_B03g062366, Ahy_B03g062448, Ahy_B03g063714, Ahy_B03g065108, Ahy_B03g066471, Ahy_B02g057772, Ahy_B02g057771, Ahy_B02g058070, Ahy_B02g059044, Ahy_B02g060366, Ahy_A10g047521, Ahy_A10g048270, Ahy_A10g049569, Ahy_A09g041451, Ahy_A09g045864, Ahy_A09g045931, Ahy_A08g040190, Ahy_A08g040275, Ahy_A07g033942, Ahy_A07g033940, Ahy_A07g033935, Ahy_A06g025896, Ahy_A05g024278, Ahy_A05g025302, Ahy_A04g018976, Ahy_A04g019662, Ahy_A02g007655, Ahy_A02g007751
Pentatricopeptide repeat-containing protein At4g14850-like, plant: Ahy_B09g096357, Ahy_B09g097642, Ahy_B08g092950, Ahy_B08g092960, Ahy_B08g092957, Ahy_B07g086364, Ahy_B07g087710, Ahy_B06g080575, Ahy_B06g083030, Ahy_B06g083888, Ahy_B06g085861, Ahy_B05g074268, Ahy_B05g076786, Ahy_B05g077347, Ahy_B04g071064, Ahy_B04g071755, Ahy_B04g071754, Ahy_B03g062366, Ahy_B03g062448, Ahy_B03g063714, Ahy_B03g065108, Ahy_B03g066471, Ahy_B02g057772, Ahy_B02g057771, Ahy_B02g058070, Ahy_B02g059044, Ahy_B02g060366, Ahy_A10g047521, Ahy_A10g048270, Ahy_A09g041451, Ahy_A09g045864, Ahy_A09g045931, Ahy_A08g040190, Ahy_A08g040275, Ahy_A07g033942, Ahy_A07g033940, Ahy_A07g033935, Ahy_A06g025896, Ahy_A05g024278, Ahy_A04g018976, Ahy_A04g019662, Ahy_A02g007655, Ahy_A02g007751
Pentatricopeptide repeat-containing protein At4g14850-like, plant, and Pentatricopeptide repeat-containing protein At1g15510-like: Ahy_B09g096357, Ahy_B09g097642, Ahy_B08g092950, Ahy_B08g092960, Ahy_B08g092957, Ahy_B07g086364, Ahy_B07g087710, Ahy_B06g080575, Ahy_B06g083030, Ahy_B06g085861, Ahy_B05g074268, Ahy_B05g076786, Ahy_B05g077347, Ahy_B04g071064, Ahy_B04g071755, Ahy_B04g071754, Ahy_B03g062366, Ahy_B03g062448, Ahy_B03g063714, Ahy_B03g065108, Ahy_B03g066471, Ahy_B02g057772, Ahy_B02g057771, Ahy_B02g058070, Ahy_B02g059044, Ahy_B02g060366, Ahy_A10g047521, Ahy_A10g048270, Ahy_A09g041451, Ahy_A09g045864, Ahy_A09g045931, Ahy_A08g040190, Ahy_A08g040275, Ahy_A07g033940, Ahy_A07g033935, Ahy_A06g025896, Ahy_A05g024278, Ahy_A04g018976
Mixed, incl. DYW family of nucleic acid deaminases, and Pentatricopeptide repeat-containing protein At1g15510-like: Ahy_B09g096357, Ahy_B09g097642, Ahy_B08g092950, Ahy_B08g092957, Ahy_B07g086364, Ahy_B07g087710, Ahy_B06g083030, Ahy_B06g085861, Ahy_B05g076786, Ahy_B05g077347, Ahy_B04g071064, Ahy_B04g071755, Ahy_B03g062448, Ahy_B03g065108, Ahy_B02g057772, Ahy_B02g059044, Ahy_A10g048270, Ahy_A09g045864, Ahy_A09g045931, Ahy_A08g040190, Ahy_A07g033940, Ahy_A07g033935, Ahy_A05g024278, Ahy_A04g018976
Mixed, incl. DYW family of nucleic acid deaminases, and Pentatricopeptide repeat-containing protein At1g15510-like: Ahy_B09g096357, Ahy_B09g097642, Ahy_B08g092950, Ahy_B07g086364, Ahy_B07g087710, Ahy_B06g083030, Ahy_B05g076786, Ahy_B04g071064, Ahy_B04g071755, Ahy_B03g062448, Ahy_B03g065108, Ahy_B02g057772, Ahy_B02g059044, Ahy_A09g045864, Ahy_A09g045931, Ahy_A07g033940, Ahy_A05g024278, Ahy_A04g018976
Mixed, incl. Pentatricopeptide repeat-containing protein At1g15510-like, and Chloroplast RNA processing: Ahy_B09g097642, Ahy_B07g086364, Ahy_B06g083030, Ahy_B04g071755, Ahy_B03g062448, Ahy_A09g045864, Ahy_A05g024278
Mixed, incl. Positive regulation of cell population proliferation, and Cytidine to uridine editing: Ahy_B08g092950, Ahy_B07g087710, Ahy_B05g076786, Ahy_B04g071064, Ahy_B02g057772, Ahy_B02g059044, Ahy_A04g018976
Mostly uncharacterized, incl. Pentatricopeptide repeat-containing protein At1g15510-like, and Legume lectin: Ahy_B08g092960, Ahy_B06g080575, Ahy_B05g074268, Ahy_B03g062366, Ahy_B03g063714, Ahy_B02g057771, Ahy_B02g060366, Ahy_A10g047521, Ahy_A09g041451, Ahy_A08g040275, Ahy_A06g025896
